Beta-ketoadipate pathway in Sphingobium psychrophilum

Class: Aromatic compound metabolism. Proteins placed by automatic annotation (unreviewed entries).

Sub-pathway: 5-oxo-4,5-dihydro-2-furylacetate from catechol
Step 3 of 3: muconolactone Delta-isomerase (EC 5.3.3.4). Genes: catC (HHL08_17850, A0A7X9WXZ2)
  (S)-muconolactone = (4,5-dihydro-5-oxofuran-2-yl)-acetate [RHEA:12348]
